Organism: Rhizobium oryziradicis. Proteins placed by automatic annotation (unreviewed entries).

Member: ethanolamine ammonia-lyase (EC 4.3.1.7). Genes: eutC (BJF95_13145, A0A1Q8ZKF8), eutB (BJF95_13140, A0A1Q8ZKH5)
  ethanolamine = acetaldehyde + NH4(+) [RHEA:15313]

Pathway: ethanolamine degradation (amine and polyamine degradation) in Rhizobium oryziradicis.
